Organism: Asparagus officinalis
Source: MapMan bin assignment (PLAZA 5.0)

Genes assigned to this bin (3):
- evm.TU.AsparagusV1_01.632.V1.1
- evm.TU.AsparagusV1_05.3531.V1.1
- evm.TU.AsparagusV1_05.2388.V1.1

MapMan bin: Cell wall organisation > cellulose > cellulose synthase complex (CSC) > CSC trafficking > regulatory protein (SHOU4)
Identifier: 21.1.1.3.1
Parent bin: Cell wall organisation > cellulose > cellulose synthase complex (CSC) > CSC trafficking
